MapMan bin: RNA biosynthesis > RNA polymerase II-dependent transcription > transcription co-activation > SAGA complex > HAT histone acetyltransferase module > component ADA3
Species: Oryza sativa Japonica Group
Database: MapMan bin assignment (MapMan store resource 541)
Identifier: 15.3.4.3.1.3
Parent bin: RNA biosynthesis > RNA polymerase II-dependent transcription > transcription co-activation > SAGA complex > HAT histone acetyltransferase module

Genes assigned to this bin (3):
- LOC4337571 (uncharacterized LOC4337571)
- LOC4324005 (uncharacterized LOC4324005)
- LOC4338502 (uncharacterized LOC4338502)
